Organism: Microbacterium enclense. Proteins placed by automatic annotation (unreviewed entries).

Member: phosphoenolpyruvate guanylyltransferase (EC 2.7.7.105). Genes: fbiD (SAMN05216418_2321, A0A1G6LWM6)
  phosphoenolpyruvate + GTP + H(+) = enolpyruvoyl-2-diphospho-5'-guanosine + diphosphate [RHEA:30519]

Pathway: coenzyme F420 biosynthesis (cofactor biosynthesis) in Microbacterium enclense.
